Protein glycosylation in Fuerstiella marisgermanici

Class: Protein modification. Proteins placed by automatic annotation (unreviewed entries).

Other members. Genes: Fuma_02171 (A0A1P8WET5)
